Pathway: RNA polymerase - Bradyrhizobium sp. BTAi1
KEGG pathway bbt03020
Organism: Bradyrhizobium sp. BTAi1 (Prokaryotes > Bacteria > Alphaproteobacteria > Bradyrhizobium)
The steps and any description are KEGG's general ones. This genome's genes are matched to them by orthology.
Class: Genetic Information Processing > Transcription

[Genes]
* rpoB (BBta_5081): DNA-directed RNA polymerase subunit beta [K03043; EC 2.7.7.6]
* rpoC (BBta_5080): DNA-directed RNA polymerase subunit beta' [K03046; EC 2.7.7.6]
* rpoA (BBta_5046): DNA-directed RNA polymerase subunit alpha [K03040; EC 2.7.7.6]
* BBta_4688: DNA-directed RNA polymerase subunit omega [K03060; EC 2.7.7.6]
